Target: Sh3rf1
Organism: Mus musculus (translated from human by orthology)
Identifier: A0A1B0GSY0

Regulation collected from pathway and interaction resources:
Akt1 (RAC-alpha serine/threonine-protein kinase) inhibits Sh3rf1 [ACSN, HPRD, InnateDB, PhosphoSite, SIGNOR, iPTMnet, phosphoELM; PMID 17535800, 17680028, 20214616, 20398329, 9859994]
Atf1 (Cyclic AMP-dependent transcription factor ATF-1) activates Sh3rf1 [SPIKE; PMID 12527906]
Map3k10 (Mitogen-activated protein kinase kinase kinase 10) acts on Sh3rf1 [HPRD, PhosphoPoint; PMID 14504284]
Map3k11 (Mitogen-activated protein kinase kinase kinase 11) acts on Sh3rf1 [HPRD, PhosphoPoint; PMID 14504284]
Map3k12 (Mitogen-activated protein kinase kinase kinase 12) acts on Sh3rf1 [HPRD, PhosphoPoint; PMID 14504284]
Map3k9 acts on Sh3rf1 [HPRD, PhosphoPoint; PMID 14504284]
Atf1 (Cyclic AMP-dependent transcription factor ATF-1) represses transcription of Sh3rf1 [ExTRI, NTNU.Curated; PMID 12527906]
Foxp3 (Forkhead box protein P3) regulates transcription of Sh3rf1 [HTRIdb; PMID 20554955]
Binding partners, no direction known: Adam15 [DOMINO, HPRD; PMID 16374509]; Map4k3 [SPIKE; PMID 20936779]; Pak2 [DOMINO, HPRD; PMID 16374509]; Rac2 [BioGRID, InnateDB, Lit-BM-17, SPIKE; PMID 22128169, 17535800, 20696164, 20936779]; Sema6a [HPRD, SPIKE; PMID 12421765, 17145710]; Siah1a [HPRD, LMPID; PMID 16230351]; Siah2 [HINT, IntAct, Lit-BM-17; PMID 21586138, 25438054]